Pathway: Viral life cycle - HIV-1 - Aeromonas hydrophila MX16A
KEGG pathway aaj03250
Organism: Aeromonas hydrophila MX16A (Prokaryotes > Bacteria > other Gammaproteobacteria > Aeromonas)
The steps and any description are KEGG's general ones. This genome's genes are matched to them by orthology.
Class: Genetic Information Processing > Information processing in viruses

## Genes
BOQ57_05485: peptidylprolyl isomerase [K03767; EC 5.2.1.8]
